methyl indole-3-acetate interconversion

Organism: Nelumbo nucifera
Source: SacredlotusCyc enzyme list, placed on PMN pathways by enzyme name (computationally predicted pathway/genome database)

Identifier: PWY0A-6303
Synonyms: MeIAA interconversion; Methyl IAA biosynthesis; MeIAA biosynthesis
Pathway class: Auxin Biosynthesis
Linked pathways: (indol-3-yl)acetate -> indole-3-acetate biosynthesis II
Evidence in the reference record: experimental
References: PMID 16169896, 18467465, 19369216

Summary (from the reference record of this pathway):
Indole-3-acetic acid (IAA) is an abundant form of the potent phytohormone auxin. It affects many aspects of plant growth and development and also participates in responses to biotic and abiotic stimuli [PMID 15749753, 18541211]. IAA can be conjugated to a number of small molecules, including sugars and amino acids and it can be modified with additional functional groups, including a methyl group. All of these additions, including methylation, can affect the biological activity and biochemical properties of this important hormone [PMID 15749753]. The biological relevance of methyl IAA (MeIAA) is still under investigation. The addition of a methyl group to IAA converts it from an acid to a nonpolar compound and should enable it to cross membranes more easily. [PMID 18467465]. Some experiments suggest that MeIAA is an inactive form of IAA [PMID 18467465]. On the other hand, several studies have shown that the exogenous application of MeIAA can cause auxin-like phenotypic changes in plants, and, in some cases, the phenotypes are even stronger than when IAA is applied directly [PMID 16169896, 17926040]. Therefore, if MeIAA is inactive, this suggests that plants must have adequate levels of MeIAA methylesterase activity to convert exogenously applied MeIAA to IAA. Endogenous MeIAA, like methyl salicylate [PMID 17916738], may be a transport form of the hormone that is moved from its site of production to a site of auxin activity and then transformed into active IAA by methylesterases [PMID 18467465]. MeIAA is difficult to detect in plants [PMID 16169896, 18467465], and this compound only accumulates at very low levels in Arabidopsis [PMID 18367217] however it has been observed in a number of plant species (catalogued in KNApSAcK). In addition, the phenotypic effects caused by changes the levels of IAMT or MES activity in plants argue that this pathway is important for normal plant growth and development [PMID 16169896, 18467465]. Additional work will be needed to clarify the biological role of MeIAA and to identify the taxonomic distribution of this pathway that can reversibly methylate an important regulator of plant growth, development, and environmental response. Please note: Neither MeIAA nor MeIAA methylesterase activity have been experimentally verified in Populus trichocarpa or Picea glauca even though both have active IAA methyltransferases [PMID 17499822, 19369216]. However, it seems likely that the back reaction occurs. Notably, Populus trichocarpa and other Picea species do have predicted proteins with high similarity to the MeIAA methylesterase from Arabidopsis.

Reaction steps:
1. S-adenosyl-L-methionine + (indol-3-yl)acetate => methyl (indol-3-yl)acetate + S-adenosyl-L-homocysteine (EC 2.1.1.278; RXN-9825)
   enzyme: indole-3-acetate carboxyl methyltransferase, encoded by LOC104594143, LOC104606532
   follows step 2
2. methyl (indol-3-yl)acetate + H2O => (indol-3-yl)acetate + methanol (EC 3.1.1.1; RXN0A-10711)
   enzyme: carboxylesterase, encoded by LOC104609411, LOC104609540, LOC104586475, LOC104610597, LOC104610598, LOC104610599, LOC104592973, LOC104612160, LOC104587744, LOC104601471, LOC104601602, LOC104613309, LOC104588153, LOC104588261, LOC104588398, LOC104593216, LOC104603000, LOC104603174, LOC104588685, LOC104603365, LOC104596235, LOC104604050, LOC104595380, LOC109115205, LOC104605825, LOC104604756, LOC104595718, LOC104595742, LOC104589856, LOC104589857, LOC104605858, LOC104596301, LOC104596302, LOC104596303, LOC104590734, LOC104606664, LOC104606947, LOC104591368, LOC104607718, LOC104607721, LOC104607756, LOC104607757, LOC104607994, LOC104591624, LOC104608359, LOC104608360, LOC104608442, LOC104608828, LOC104585942, LOC104609041, LOC104609085, LOC104609124, LOC104609210, LOC104609211
   enzyme: Carboxylesterase, encoded by LOC104593749, LOC104601955, LOC104588354, LOC104603157, LOC104595862, LOC104595863, LOC104589975, LOC104597920

Genes (64): LOC104594143, LOC104606532, LOC104609411, LOC104609540, LOC104586475, LOC104610597, LOC104610598, LOC104610599, LOC104592973, LOC104612160, LOC104587744, LOC104593749, LOC104601471, LOC104601602, LOC104613309, LOC104601955, LOC104588153, LOC104588261, LOC104588354, LOC104588398, LOC104593216, LOC104603000, LOC104603174, LOC104588685, LOC104603365, LOC104596235, LOC104604050, LOC104603157, LOC104595380, LOC109115205, LOC104605825, LOC104604756, LOC104595718, LOC104595742, LOC104595862, LOC104595863, LOC104589856, LOC104589857, LOC104605858, LOC104589975, LOC104596301, LOC104596302, LOC104596303, LOC104590734, LOC104606664, LOC104606947, LOC104591368, LOC104607718, LOC104607721, LOC104607756, LOC104607757, LOC104607994, LOC104591624, LOC104608359, LOC104608360, LOC104608442, LOC104608828, LOC104585942, LOC104609041, LOC104597920, LOC104609085, LOC104609124, LOC104609210, LOC104609211
